L-phenylalanine biosynthesis in Pseudidiomarina aquimaris

Class: Amino-acid biosynthesis. Proteins placed by automatic annotation (unreviewed entries).

Sub-pathway: phenylpyruvate from prephenate
Step 1 of 1: prephenate dehydratase (EC 4.2.1.51). Genes: CWE21_09425 (A0A432XDJ3)
  prephenate + H(+) = 3-phenylpyruvate + CO2 + H2O [RHEA:21648]
